Reactions with no subsystem in Halopteris paniculata (part 11 of 13)
Subsystem of phaeogem Halopteris paniculata, a genome-scale metabolic model of Halopteris paniculata. It holds 1059 reactions and 3877 genes.

- S-benzyl-L-cysteine + H2O -> benzyl thiol + pyruvate + ammonium in the cytosol. RXN-19560, encoded by (H_paniculata_contig13026_1898_1) or (H_paniculata_contig3454_9219_1) or (H_paniculata_contig10129_107_1) or (H_paniculata_contig36468_9654_1) or (H_paniculata_contig6691_14583_1) or (H_paniculata_contig23541_6357_1).
- S-ethyl-L-cysteine + H2O -> ethanethiol + pyruvate + ammonium in the cytosol. RXN-19562, encoded by (H_paniculata_contig3454_9219_1) or (H_paniculata_contig13026_1898_1) or (H_paniculata_contig6691_14583_1) or (H_paniculata_contig10129_107_1) or (H_paniculata_contig36468_9654_1) or (H_paniculata_contig23541_6357_1).
- S-fenclorimyl-L-cysteine + H2O -> 6-chloro-2-phenyl-4-sulfanylpyrimidine + pyruvate + ammonium in the cytosol. RXN-19583, encoded by (H_paniculata_contig6691_14583_1) or (H_paniculata_contig3454_9219_1) or (H_paniculata_contig13026_1898_1) or (H_paniculata_contig10129_107_1) or (H_paniculata_contig36468_9654_1) or (H_paniculata_contig23541_6357_1).
- 2,2-dichloroacetate + H2O -> glyoxylate + 2 chloride + 2 H+ in the cytosol. RXN-19609, encoded by (H_paniculata_contig8964_16822_1) or (H_paniculata_contig12939_1840_1) or (H_paniculata_contig4758_11805_1) or (H_paniculata_contig15451_3190_1) or (H_paniculata_contig6007_13679_1) or (H_paniculata_contig630_14080_1) or (H_paniculata_contig6732_14635_1) or (H_paniculata_contig2609_7126_1) or (H_paniculata_contig1262_1641_1) or (H_paniculata_contig9492_17230_1) or (H_paniculata_contig12253_1434_1) or (H_paniculata_contig1495_2945_1) or (H_paniculata_contig13426_2141_1) or (H_paniculata_contig3241_8725_1) or (H_paniculata_contig3745_9859_1 and H_paniculata_contig7171_15149_1 and H_paniculata_contig1079_502_1 and H_paniculata_contig20222_5222_1 and H_paniculata_contig18749_4651_1) or (H_paniculata_contig935_17121_1) or (H_paniculata_contig18402_4513_1 and H_paniculata_contig20018_5140_1 and H_paniculata_contig2838_7741_1 and H_paniculata_contig15451_3190_1 and H_paniculata_contig33744_9017_1) or (H_paniculata_contig3745_9859_1) or (H_paniculata_contig42714_10928_1) or (H_paniculata_contig3788_9940_1) or (H_paniculata_contig8168_16192_1) or (H_paniculata_contig7513_15494_1 and H_paniculata_contig15257_3091_1 and H_paniculata_contig8204_16231_1 and H_paniculata_contig8124_16145_1 and H_paniculata_contig23071_6199_1 and H_paniculata_contig46797_11651_1 and H_paniculata_contig17053_3951_1 and H_paniculata_contig12133_1354_1 and H_paniculata_contig3691_9743_1 and H_paniculata_contig9646_17335_1 and H_paniculata_contig29157_7953_1 and H_paniculata_contig10486_316_1 and H_paniculata_contig10262_177_1 and H_paniculata_contig7027_14976_1 and H_paniculata_contig1765_4204_1 and H_paniculata_contig4736_11766_1 and H_paniculata_contig10262_176_1) or (H_paniculata_contig1251_1577_1) or (H_paniculata_contig966_17347_1 and H_paniculata_contig966_17348_1) or (H_paniculata_contig6705_14602_1) or (H_paniculata_contig18402_4513_1 and H_paniculata_contig33744_9017_1 and H_paniculata_contig20018_5140_1 and H_paniculata_contig2838_7741_1) or (H_paniculata_contig1590_3420_1) or (H_paniculata_contig2659_7260_1) or (H_paniculata_contig18402_4513_1 and H_paniculata_contig20018_5140_1 and H_paniculata_contig2838_7741_1 and H_paniculata_contig15451_3190_1 and H_paniculata_contig4758_11805_1 and H_paniculata_contig33744_9017_1 and H_paniculata_contig18710_4633_1 and H_paniculata_contig42714_10928_1) or (H_paniculata_contig1079_502_1) or (H_paniculata_contig2404_6509_1).
- tryptamine + secologanate -> (3αS,21S)-strictosidinate + H2O in the cytosol. RXN-19641, encoded by H_paniculata_contig6307_14089_1.
- a glycyl-[tRNAAla] + H2O -> glycine + a tRNAAla + H+ in the cytosol. RXN-19726, encoded by (H_paniculata_contig4146_10658_1) or (H_paniculata_contig96_17304_1).
- a D-tyrosyl-[tRNATyr] + H2O -> D-tyrosine + a tRNATyr + H+ in the cytosol. RXN-19727, encoded by (H_paniculata_contig4146_10658_1) or (H_paniculata_contig96_17304_1).
- a D-aspartyl-[tRNAasp] + H2O -> D-aspartate + tRNAasp + H+ in the cytosol. RXN-19728, encoded by (H_paniculata_contig4146_10658_1) or (H_paniculata_contig96_17304_1).
- a D-tryptophanyl-[tRNATrp] + H2O -> H+ + D-tryptophan + a tRNATrp in the cytosol. RXN-19729, encoded by (H_paniculata_contig4146_10658_1) or (H_paniculata_contig96_17304_1).
- D-tryptophan + dioxygen -> N-formyl-D-kynurenine in the cytosol. D-tryptophan:oxygen 2,3-oxidoreductase (decyclizing), encoded by H_paniculata_contig3739_9847_1.
- (S)-malate + NAD+ -> pyruvate + CO2 + NADH in the cytosol. malate dehydrogenase (decarboxylating) (NAD+), encoded by (H_paniculata_contig5236_12600_1) or (H_paniculata_contig16218_3579_1) or (H_paniculata_contig20266_5239_1 and H_paniculata_contig16218_3579_1) or (H_paniculata_contig20266_5239_1).
- an α(1,5)-L-arabinan with α(1,2) and α(1,3) branching + H2O -> an α(1,5)-L-arabinan with α(1,3) branching + α-L-arabinofuranose in the cytosol. RXN-19758, encoded by H_paniculata_contig239_6463_1.
- an α(1,5)-L-arabinan with α(1,3) branching + H2O -> an α(1,5)-L-arabinan + α-L-arabinofuranose in the cytosol. RXN-19757, encoded by H_paniculata_contig239_6463_1.
- an α(1,5)-L-arabinan + H2O -> α-L-arabinofuranose + an α(1,5)-L-arabinan in the cytosol. alpha-L-arabinan arabinofuranohydrolase, encoded by H_paniculata_contig239_6463_1.
- p-nitrophenyl-β-D-galactoside + H2O -> 4-nitrophenol + Galactose + H+ in the cytosol. beta-galactosidase, encoded by (H_paniculata_contig9308_17090_1 and H_paniculata_contig11236_791_1 and H_paniculata_contig11236_792_1 and H_paniculata_contig3919_10196_1) or (H_paniculata_contig5045_12304_1 and H_paniculata_contig5519_12993_1 and H_paniculata_contig15941_3445_1 and H_paniculata_contig651_14356_1) or (H_paniculata_contig651_14356_1) or (H_paniculata_contig5519_12993_1) or (H_paniculata_contig9308_17090_1) or (H_paniculata_contig5045_12304_1) or (H_paniculata_contig11236_792_1) or (H_paniculata_contig15941_3445_1) or (H_paniculata_contig9470_17219_1) or (H_paniculata_contig65092_14353_1) or (H_paniculata_contig3919_10196_1).
- p-nitrophenyl-α-L-arabinofuranoside + H2O -> 4-nitrophenol + α-L-arabinofuranose + H+ in the cytosol. RXN-19769, encoded by H_paniculata_contig239_6463_1.
- ATP + D-sedoheptulose -> ADP + D-sedoheptulose 1-phosphate + H+ in the cytosol. ATP:sedoheptulose 7-phosphate, encoded by (H_paniculata_contig713_15103_1) or (H_paniculata_contig4285_10958_1) or (H_paniculata_contig1015_124_1) or (H_paniculata_contig925_17038_1).
- 2''-O-acetyl-ADP-ribose <-> 3''-O-acetyl-ADP-ribose in the cytosol. RXN-19921, no gene assigned.
- L-dithiothreitol + vitamin K 2,3-epoxide -> oxidized dithiothreitol + 2-hydroxy-2-methyl-3-phytyl-2,3-dihydronaphthoquinone in the cytosol. vitamin-K-epoxide reductase (warfarin-insensitive), encoded by H_paniculata_contig3843_10065_1.
- a [peptide] with a C-terminal L-lysine + H2O -> a peptide + L-lysine in the cytosol. RXN-19940, encoded by (H_paniculata_contig9041_16881_1) or (H_paniculata_contig282_7695_1) or (H_paniculata_contig3540_9414_1) or (H_paniculata_contig26604_7267_1) or (H_paniculata_contig1567_3291_1 and H_paniculata_contig761_15601_1) or (H_paniculata_contig751_15488_1) or (H_paniculata_contig761_15601_1).
- 2 geranylgeranyl diphosphate + a protein that ends with an XXCC sequence -> 2 diphosphate + a geranylgeranylated protein that ends with a XXCC sequence in the cytosol. RXN-19995, encoded by (H_paniculata_contig3432_9164_1) or (H_paniculata_contig333_8920_1) or (H_paniculata_contig36483_9657_1 and H_paniculata_contig36449_9649_1) or (H_paniculata_contig1208_1316_1) or (H_paniculata_contig77199_15738_1 and H_paniculata_contig59598_13602_1) or (H_paniculata_contig36449_9649_1).
- 2 geranylgeranyl diphosphate + a protein that ends with an XCXC sequence -> a geranylgeranylated protein that ends with a XCXC sequence + 2 diphosphate in the cytosol. RXN-19996, encoded by (H_paniculata_contig1208_1316_1) or (H_paniculata_contig77199_15738_1 and H_paniculata_contig59598_13602_1) or (H_paniculata_contig3432_9164_1) or (H_paniculata_contig36449_9649_1) or (H_paniculata_contig333_8920_1) or (H_paniculata_contig36483_9657_1 and H_paniculata_contig36449_9649_1).
- 2 geranylgeranyl diphosphate + a protein that ends with an CCXX sequence -> a geranylgeranylated protein that ends with a CCXX sequence + 2 diphosphate in the cytosol. RXN-19997, encoded by (H_paniculata_contig1208_1316_1) or (H_paniculata_contig77199_15738_1 and H_paniculata_contig59598_13602_1) or (H_paniculata_contig3432_9164_1) or (H_paniculata_contig36449_9649_1) or (H_paniculata_contig333_8920_1) or (H_paniculata_contig36483_9657_1 and H_paniculata_contig36449_9649_1).
- succinamate + H2O -> succinate + ammonium in the cytosol. RXN-20069, encoded by (H_paniculata_contig2642_7214_1) or (H_paniculata_contig7112_15085_1) or (H_paniculata_contig7084_15044_1).
- coenzyme A + a 3-oxoacyl-CoA -> an acyl-CoA + acetyl-CoA in the cytosol. acetyl-CoA C-acyltransferase, encoded by (H_paniculata_contig623_13980_1) or (H_paniculata_contig2147_5653_1) or (H_paniculata_contig2530_6885_1) or (H_paniculata_contig15_2976_1) or (H_paniculata_contig19183_4821_1) or (H_paniculata_contig1653_3718_1).
- an acyl-CoA + a 2-acylglycerol -> a 1,2-diglyceride + coenzyme A in the cytosol. 2-acylglycerol O-acyltransferase, encoded by (H_paniculata_contig2497_6796_1) or (H_paniculata_contig370_9762_1) or (H_paniculata_contig30455_8252_1) or (H_paniculata_contig8492_16474_1) or (H_paniculata_contig25038_6816_1) or (H_paniculata_contig51646_12492_1) or (H_paniculata_contig16845_3834_1) or (H_paniculata_contig45007_11327_1) or (H_paniculata_contig20675_5370_1).
- a 1-(1-alkenyl)-sn-glycero-3-phosphocholine + an acyl-CoA -> a plasmenylcholine + coenzyme A in the cytosol. 1-alkenylglycerophosphocholine O-acyltransferase, encoded by (H_paniculata_contig3490_9300_1) or (H_paniculata_contig21252_5571_1).
- all-trans-retinol + an acyl-CoA <-> an all-trans-retinyl ester + coenzyme A in the cytosol. acyl-CoA:retinol O-acyltransferase, encoded by (H_paniculata_contig25038_6816_1 and H_paniculata_contig51646_12492_1 and H_paniculata_contig16845_3834_1 and H_paniculata_contig45007_11327_1 and H_paniculata_contig20675_5370_1) or (H_paniculata_contig8492_16474_1) or (H_paniculata_contig545_12905_1) or (H_paniculata_contig9449_17198_1) or (H_paniculata_contig9449_17198_1 and H_paniculata_contig545_12905_1 and H_paniculata_contig14752_2839_1).
- 2-oleoylglycerol + an acyl-CoA -> a 1-acyl,2-oleoyl-sn-glycerol + coenzyme A in the cytosol. RXN-19427, encoded by (H_paniculata_contig30455_8252_1) or (H_paniculata_contig2497_6796_1) or (H_paniculata_contig370_9762_1) or (H_paniculata_contig8492_16474_1) or (H_paniculata_contig25038_6816_1) or (H_paniculata_contig51646_12492_1) or (H_paniculata_contig16845_3834_1) or (H_paniculata_contig45007_11327_1) or (H_paniculata_contig20675_5370_1).
- an acyl-CoA + sphingosine -> a sphingosine ceramide + coenzyme A + H+ in the cytosol. RXN-20352, encoded by H_paniculata_contig1581_3376_1.
- an acyl-CoA + a sphinga-4,8-dienine -> a (4E)-4-sphinga-4,8-dienine ceramide + coenzyme A + H+ in the cytosol. RXN-20403, encoded by H_paniculata_contig1581_3376_1.
- an acyl-CoA + (4E,8Z)-sphinga-4,8-dienine -> a (4E,8Z)-4-sphinga-4,8-dienine ceramide + coenzyme A + H+ in the cytosol. RXN-20404, encoded by H_paniculata_contig1581_3376_1.
- an acyl-CoA + (4E,8E)-sphinga-4,8-dienine -> a (4E,8E)-sphinga-4,8-dienine ceramide + coenzyme A + H+ in the cytosol. RXN-20405, encoded by H_paniculata_contig1581_3376_1.
- an acyl-CoA + a sphingoid base -> a ceramide + coenzyme A + H+ in the cytosol. acyl-CoA:sphingosine N-acyltransferase, encoded by H_paniculata_contig1581_3376_1.
- a 1-phosphatidyl-1D-myo-inositol + a ceramide -> a 1,2-diacyl-sn-glycerol + an inositol-phosphoceramide in the cytosol. RXN-21845, encoded by H_paniculata_contig6024_13697_1.
- 4-nitrocatecholsulfate + H2O -> 4-nitrocatechol + sulfate + H+ in the cytosol. arylsulfatase, encoded by (H_paniculata_contig1832_4486_1 and H_paniculata_contig1832_4487_1) or (H_paniculata_contig5142_12457_1) or (H_paniculata_contig1527_3099_1) or (H_paniculata_contig2_5119_1).
- myristoyl-CoA + sphinganine -> N-(myristoyl)-sphinganine + coenzyme A + H+ in the cytosol. RXN-20368, encoded by H_paniculata_contig1581_3376_1.
- S-adenosyl-L-methionine <-> (R)-S-adenosyl-L-methionine in the cytosol. RXN-20459, no gene assigned.
- a 3-dehydrosphinganine + NADPH + H+ -> a sphinganine + NADP+ in the cytosol. RXN-20505, encoded by (H_paniculata_contig3591_9532_1) or (H_paniculata_contig5776_13364_1).
- an N-stearoyl-phosphatidylethanolamine + H2O -> stearoyl ethanolamide + a phosphatidate + H+ in the cytosol. RXN-20515, encoded by H_paniculata_contig83_16320_1.
- an N-oleoyl-phosphatidylethanolamine + H2O -> oleoyl ethanolamide + a phosphatidate + H+ in the cytosol. RXN-20517, encoded by H_paniculata_contig83_16320_1.
- an N-linoleoyl-phosphatidylethanolamine + H2O -> linoleoyl ethanolamide + a phosphatidate + H+ in the cytosol. RXN-20518, encoded by H_paniculata_contig83_16320_1.
- a 1-acyl-2-arachidonoyl-phosphatidylinositol + ATP -> a 1-acyl-2-arachidonoyl-phosphatidylinositol 4-phosphate + ADP + H+ in the cytosol. RXN-20526, encoded by (H_paniculata_contig2115_5531_1) or (H_paniculata_contig4483_11297_1) or (H_paniculata_contig5379_12806_1) or (H_paniculata_contig4905_12068_1) or (H_paniculata_contig10621_402_1) or (H_paniculata_contig10621_403_1) or (H_paniculata_contig10008_18_1 and H_paniculata_contig11324_852_1) or (H_paniculata_contig10621_402_1 and H_paniculata_contig27433_7508_1) or (H_paniculata_contig12256_1437_1) or (H_paniculata_contig7566_15550_1) or (H_paniculata_contig2114_5528_1) or (H_paniculata_contig10008_18_1) or (H_paniculata_contig3981_10321_1).
- a 1-acyl-2-arachidonoyl-phosphatidylinositol 4-phosphate + ATP -> a 1-acyl-2-arachidonoyl-sn-glycero-3-phospho-D-myo-inositol 4,5-bisphosphate + ADP + H+ in the cytosol. RXN-20527, encoded by (H_paniculata_contig9367_17139_1) or (H_paniculata_contig3323_8908_1) or (H_paniculata_contig27855_7611_1) or (H_paniculata_contig16543_3723_1) or (H_paniculata_contig220_5818_1) or (H_paniculata_contig2130_5593_1) or (H_paniculata_contig31460_8496_1 and H_paniculata_contig22256_5916_1) or (H_paniculata_contig6358_14155_1) or (H_paniculata_contig31460_8496_1) or (H_paniculata_contig13555_2199_1) or (H_paniculata_contig4364_11090_1) or (H_paniculata_contig22256_5916_1) or (H_paniculata_contig27855_7611_1 and H_paniculata_contig3323_8908_1) or (H_paniculata_contig22263_5919_1) or (H_paniculata_contig4219_10808_1) or (H_paniculata_contig9864_17484_1) or (H_paniculata_contig365_9664_1) or (H_paniculata_contig1475_2836_1) or (H_paniculata_contig3559_9452_1).
- an 1-acyl-2-arachidonoyl-sn-glycerol + CDP-choline -> a 1-acyl-2-arachidonoyl-phosphatidylcholine + CMP + H+ in the cytosol. diacylglycerol cholinephosphotransferase, encoded by (H_paniculata_contig73263_15295_1) or (H_paniculata_contig9179_16986_1).
- a 1-acyl-2-arachidonoyl-phosphatidylcholine + H2O -> a 1-acyl-2-arachidonoyl-sn-glycerol 3-phosphate + choline + H+ in the cytosol. N-acylphosphatidylethanolamine-specific phospholipase D, encoded by H_paniculata_contig83_16320_1.
- CTP + a 1-acyl-2-arachidonoyl-sn-glycerol 3-phosphate + H+ -> a CDP-1-acyl-2-arachidonoyl-glycerol + diphosphate in the cytosol. RXN-20524, encoded by (H_paniculata_contig8797_16706_1) or (H_paniculata_contig73263_15295_1) or (H_paniculata_contig5_12220_1) or (H_paniculata_contig42175_10806_1 and H_paniculata_contig13390_2119_1).
- 1-stearoyl-2-arachidonoyl-sn-glycero-3-phospho-1D-myo-inositol 4,5-biphosphate + H2O -> 1-stearoyl-2-arachidonoyl-sn-glycerol + D-myo-inositol (1,4,5)-trisphosphate + H+ in the cytosol. RXN-20538, encoded by (H_paniculata_contig20801_5409_1 and H_paniculata_contig709_15052_1) or (H_paniculata_contig16071_3518_1) or (H_paniculata_contig6586_14455_1) or (H_paniculata_contig17016_3933_1 and H_paniculata_contig10718_456_1) or (H_paniculata_contig10718_456_1).
- an N-(acyl)ethanolamine plasmalogen + H2O -> a 2-acyl-1-Z-alk-1-enyl-sn-glycerol 3-phosphoate + an N-acylethanolamine + H+ in the cytosol. RXN-20550, encoded by H_paniculata_contig83_16320_1.
- an sn-glycero-3-phospho-N-(acyl)ethanolamine + H2O -> an N-acylethanolamine + sn-glycerol 3-phosphate + H+ in the cytosol. RXN-20557, encoded by (H_paniculata_contig187_4630_1) or (H_paniculata_contig1637_3642_1).
- an N-acylphosphatidylethanolamine + H2O -> an N-acyl-1-lysophosphatidylethanolamine + a fatty acid + H+ in the cytosol. RXN-20559, encoded by (H_paniculata_contig5763_13341_1) or (H_paniculata_contig15557_3242_1).
- 3 S-adenosyl-L-methionine + a [histone H3]-L-lysine-9 -> 3 S-adenosyl-L-homocysteine + a [histone H3] N6,N6,N6-trimethyl-L-lysine-9 + 3 H+ in the cytosol. RXN-20617, encoded by (H_paniculata_contig3760_9884_1) or (H_paniculata_contig11974_1251_1) or (H_paniculata_contig4738_11771_1) or (H_paniculata_contig8558_16531_1) or (H_paniculata_contig19443_4918_1) or (H_paniculata_contig6386_14192_1) or (H_paniculata_contig1510_3028_1) or (H_paniculata_contig189_4716_1) or (H_paniculata_contig1251_1577_1) or (H_paniculata_contig45681_11451_1) or (H_paniculata_contig34123_9116_1 and H_paniculata_contig36738_9712_1) or (H_paniculata_contig22_5814_1) or (H_paniculata_contig3050_8264_1) or (H_paniculata_contig7720_15742_1) or (H_paniculata_contig279_7624_1) or (H_paniculata_contig1470_2810_1) or (H_paniculata_contig1650_3702_1) or (H_paniculata_contig3913_10188_1) or (H_paniculata_contig1826_4453_1) or (H_paniculata_contig641_14222_1) or (H_paniculata_contig2061_5351_1) or (H_paniculata_contig2992_8124_1) or (H_paniculata_contig4454_11245_1 and H_paniculata_contig14598_2754_1) or (H_paniculata_contig5558_13061_1) or (H_paniculata_contig1727_4046_1) or (H_paniculata_contig3989_10337_1) or (H_paniculata_contig6967_14905_1) or (H_paniculata_contig5053_12318_1) or (H_paniculata_contig4074_10523_1) or (H_paniculata_contig27462_7514_1) or (H_paniculata_contig11659_1068_1) or (H_paniculata_contig66985_14592_1) or (H_paniculata_contig8615_16576_1) or (H_paniculata_contig63115_14098_1 and H_paniculata_contig45681_11451_1) or (H_paniculata_contig3883_10136_1) or (H_paniculata_contig881_16725_1) or (H_paniculata_contig5176_12510_1 and H_paniculata_contig57612_13339_1 and H_paniculata_contig28798_7847_1 and H_paniculata_contig25611_6975_1 and H_paniculata_contig7161_15137_1 and H_paniculata_contig17502_4146_1 and H_paniculata_contig40089_10395_1 and H_paniculata_contig5176_12511_1 and H_paniculata_contig2425_6566_1 and H_paniculata_contig42788_10946_1) or (H_paniculata_contig2_5110_1) or (H_paniculata_contig823_16250_1) or (H_paniculata_contig22860_6106_1) or (H_paniculata_contig2042_5293_1) or (H_paniculata_contig20435_5298_1) or (H_paniculata_contig12732_1721_1) or (H_paniculata_contig6433_14244_1) or (H_paniculata_contig20124_5184_1) or (H_paniculata_contig6458_14283_1) or (H_paniculata_contig342_9136_1) or (H_paniculata_contig464_11583_1) or (H_paniculata_contig5340_12755_1 and H_paniculata_contig8615_16576_1 and H_paniculata_contig881_16725_1 and H_paniculata_contig3597_9544_1) or (H_paniculata_contig21469_5652_1) or (H_paniculata_contig7134_15112_1) or (H_paniculata_contig5340_12755_1) or (H_paniculata_contig14972_2954_1) or (H_paniculata_contig1201_1289_1) or (H_paniculata_contig11659_1068_1 and H_paniculata_contig12339_1477_1) or (H_paniculata_contig31336_8463_1) or (H_paniculata_contig4454_11245_1) or (H_paniculata_contig32055_8631_1).
- 3 S-adenosyl-L-methionine + a [histone H3]-L-lysine-27 -> a [histone H3] N6,N6,N6-trimethyl-L-lysine-27 + 3 H+ + 3 S-adenosyl-L-homocysteine in the cytosol. RXN-20618, encoded by (H_paniculata_contig1201_1289_1) or (H_paniculata_contig279_7624_1) or (H_paniculata_contig3760_9884_1) or (H_paniculata_contig12732_1721_1) or (H_paniculata_contig2992_8124_1) or (H_paniculata_contig19443_4918_1) or (H_paniculata_contig11659_1068_1 and H_paniculata_contig12339_1477_1) or (H_paniculata_contig63115_14098_1 and H_paniculata_contig45681_11451_1) or (H_paniculata_contig4738_11771_1) or (H_paniculata_contig11974_1251_1) or (H_paniculata_contig31336_8463_1) or (H_paniculata_contig6386_14192_1) or (H_paniculata_contig1470_2810_1) or (H_paniculata_contig3883_10136_1) or (H_paniculata_contig189_4716_1) or (H_paniculata_contig8558_16531_1) or (H_paniculata_contig7720_15742_1) or (H_paniculata_contig22_5814_1) or (H_paniculata_contig3913_10188_1) or (H_paniculata_contig1510_3028_1) or (H_paniculata_contig34123_9116_1 and H_paniculata_contig36738_9712_1) or (H_paniculata_contig22860_6106_1) or (H_paniculata_contig3050_8264_1) or (H_paniculata_contig1826_4453_1) or (H_paniculata_contig11659_1068_1) or (H_paniculata_contig8615_16576_1) or (H_paniculata_contig45681_11451_1) or (H_paniculata_contig881_16725_1) or (H_paniculata_contig66985_14592_1) or (H_paniculata_contig1650_3702_1) or (H_paniculata_contig641_14222_1) or (H_paniculata_contig4454_11245_1) or (H_paniculata_contig1727_4046_1) or (H_paniculata_contig1251_1577_1) or (H_paniculata_contig2061_5351_1) or (H_paniculata_contig4454_11245_1 and H_paniculata_contig14598_2754_1) or (H_paniculata_contig27462_7514_1) or (H_paniculata_contig6967_14905_1) or (H_paniculata_contig5176_12510_1 and H_paniculata_contig57612_13339_1 and H_paniculata_contig28798_7847_1 and H_paniculata_contig25611_6975_1 and H_paniculata_contig7161_15137_1 and H_paniculata_contig17502_4146_1 and H_paniculata_contig40089_10395_1 and H_paniculata_contig5176_12511_1 and H_paniculata_contig2425_6566_1 and H_paniculata_contig42788_10946_1) or (H_paniculata_contig2_5110_1) or (H_paniculata_contig5558_13061_1) or (H_paniculata_contig3989_10337_1) or (H_paniculata_contig5053_12318_1) or (H_paniculata_contig4074_10523_1) or (H_paniculata_contig823_16250_1) or (H_paniculata_contig2042_5293_1) or (H_paniculata_contig20435_5298_1) or (H_paniculata_contig6433_14244_1) or (H_paniculata_contig20124_5184_1) or (H_paniculata_contig6458_14283_1) or (H_paniculata_contig342_9136_1) or (H_paniculata_contig464_11583_1) or (H_paniculata_contig5340_12755_1 and H_paniculata_contig8615_16576_1 and H_paniculata_contig881_16725_1 and H_paniculata_contig3597_9544_1) or (H_paniculata_contig21469_5652_1) or (H_paniculata_contig7134_15112_1) or (H_paniculata_contig5340_12755_1) or (H_paniculata_contig14972_2954_1) or (H_paniculata_contig32055_8631_1).
- 3 S-adenosyl-L-methionine + a [histone H3]-L-lysine-79 -> 3 S-adenosyl-L-homocysteine + a [histone H3] N6,N6,N6-trimethyl-L-lysine-79 + 3 H+ in the cytosol. RXN-20620, encoded by (H_paniculata_contig11659_1068_1) or (H_paniculata_contig2992_8124_1) or (H_paniculata_contig3760_9884_1) or (H_paniculata_contig6386_14192_1) or (H_paniculata_contig19443_4918_1) or (H_paniculata_contig4738_11771_1) or (H_paniculata_contig823_16250_1) or (H_paniculata_contig8558_16531_1) or (H_paniculata_contig8615_16576_1) or (H_paniculata_contig279_7624_1) or (H_paniculata_contig1510_3028_1) or (H_paniculata_contig1470_2810_1) or (H_paniculata_contig3913_10188_1) or (H_paniculata_contig189_4716_1) or (H_paniculata_contig7720_15742_1) or (H_paniculata_contig22_5814_1) or (H_paniculata_contig3883_10136_1) or (H_paniculata_contig12732_1721_1) or (H_paniculata_contig3050_8264_1) or (H_paniculata_contig6967_14905_1) or (H_paniculata_contig641_14222_1) or (H_paniculata_contig1826_4453_1) or (H_paniculata_contig6433_14244_1) or (H_paniculata_contig20124_5184_1) or (H_paniculata_contig11974_1251_1) or (H_paniculata_contig66985_14592_1) or (H_paniculata_contig6458_14283_1) or (H_paniculata_contig1251_1577_1) or (H_paniculata_contig63115_14098_1 and H_paniculata_contig45681_11451_1) or (H_paniculata_contig342_9136_1) or (H_paniculata_contig464_11583_1) or (H_paniculata_contig3989_10337_1) or (H_paniculata_contig5340_12755_1 and H_paniculata_contig8615_16576_1 and H_paniculata_contig881_16725_1 and H_paniculata_contig3597_9544_1) or (H_paniculata_contig20435_5298_1) or (H_paniculata_contig2042_5293_1) or (H_paniculata_contig1650_3702_1) or (H_paniculata_contig21469_5652_1) or (H_paniculata_contig22860_6106_1) or (H_paniculata_contig7134_15112_1) or (H_paniculata_contig5340_12755_1) or (H_paniculata_contig14972_2954_1) or (H_paniculata_contig1201_1289_1) or (H_paniculata_contig11659_1068_1 and H_paniculata_contig12339_1477_1) or (H_paniculata_contig31336_8463_1) or (H_paniculata_contig34123_9116_1 and H_paniculata_contig36738_9712_1) or (H_paniculata_contig45681_11451_1) or (H_paniculata_contig881_16725_1) or (H_paniculata_contig4454_11245_1) or (H_paniculata_contig1727_4046_1) or (H_paniculata_contig2061_5351_1) or (H_paniculata_contig4454_11245_1 and H_paniculata_contig14598_2754_1) or (H_paniculata_contig27462_7514_1) or (H_paniculata_contig5176_12510_1 and H_paniculata_contig57612_13339_1 and H_paniculata_contig28798_7847_1 and H_paniculata_contig25611_6975_1 and H_paniculata_contig7161_15137_1 and H_paniculata_contig17502_4146_1 and H_paniculata_contig40089_10395_1 and H_paniculata_contig5176_12511_1 and H_paniculata_contig2425_6566_1 and H_paniculata_contig42788_10946_1) or (H_paniculata_contig2_5110_1) or (H_paniculata_contig5558_13061_1) or (H_paniculata_contig5053_12318_1) or (H_paniculata_contig4074_10523_1) or (H_paniculata_contig32055_8631_1).
- protoheme + geranylgeranyl diphosphate + H2O -> ferroheme oP2 + diphosphate in the cytosol. RXN-20645, encoded by H_paniculata_contig6971_14916_1.
- a phytosphingosine + ATP -> a phytosphingosine 1-phosphate + ADP + H+ in the cytosol. RXN-20648, encoded by (H_paniculata_contig18843_4701_1) or (H_paniculata_contig265_7232_1) or (H_paniculata_contig16727_3796_1).
- 2-hydroxy-dADP + H2O -> 2-hydroxy-dAMP + phosphate + H+ in the cytosol. RXN-20669, encoded by (H_paniculata_contig1299_1878_1) or (H_paniculata_contig3142_8487_1) or (H_paniculata_contig173_4062_1).
- a reduced glutaredoxin + an organic hydroperoxide -> an oxidized glutaredoxin + H2O + an alcohol in the cytosol. RXN-20687, encoded by (H_paniculata_contig1906_4777_1) or (H_paniculata_contig4213_10799_1) or (H_paniculata_contig534_12752_1) or (H_paniculata_contig4164_10697_1) or (H_paniculata_contig62707_14032_1) or (H_paniculata_contig3222_8678_1) or (H_paniculata_contig31837_8575_1) or (H_paniculata_contig398_10318_1) or (H_paniculata_contig3153_8510_1) or (H_paniculata_contig6684_14572_1) or (H_paniculata_contig2379_6431_1) or (H_paniculata_contig3222_8678_1 and H_paniculata_contig1906_4777_1) or (H_paniculata_contig4788_11855_1).
- a [lipoyl-carrier protein]-N6-[(R)-dihydrolipoyl]-L-lysine + an organic hydroperoxide -> a [lipoyl-carrier protein]-N6-[(R)-lipoyl]-L-lysine + H2O + an alcohol in the cytosol. RXN-20690, encoded by (H_paniculata_contig31837_8575_1) or (H_paniculata_contig3222_8678_1) or (H_paniculata_contig1906_4777_1) or (H_paniculata_contig3153_8510_1) or (H_paniculata_contig6684_14572_1) or (H_paniculata_contig398_10318_1) or (H_paniculata_contig4164_10697_1) or (H_paniculata_contig2379_6431_1) or (H_paniculata_contig534_12752_1) or (H_paniculata_contig62707_14032_1) or (H_paniculata_contig4213_10799_1) or (H_paniculata_contig3222_8678_1 and H_paniculata_contig1906_4777_1) or (H_paniculata_contig4788_11855_1).
- 4-nitrophenyl butanoate + H2O -> butanoate + 4-nitrophenol + 2 H+ in the cytosol. RXN-20738, encoded by H_paniculata_contig6307_14089_1.
- 4-nitrophenyl palmitate + H2O -> 4-nitrophenol + palmitate + 2 H+ in the cytosol. RXN-20739, encoded by H_paniculata_contig6307_14089_1.
- phenyl acetate + H2O -> phenol + acetate + H+ in the cytosol. aryl-ester hydrolase, encoded by H_paniculata_contig6307_14089_1.
- 2 a siderophore-bound Fe(III) + NADH + H+ -> 2 a siderophore + NAD+ + 2 Fe2+ in the cytosol. RXN-20768, encoded by (H_paniculata_contig8329_16342_1) or (H_paniculata_contig1365_2247_1) or (H_paniculata_contig25613_6976_1) or (H_paniculata_contig16094_3526_1) or (H_paniculata_contig8345_16362_1) or (H_paniculata_contig6827_14745_1).
- ATP [cytosol] + an oligomycin [cytosol] + H2O [cytosol] -> ADP [cytosol] + phosphate [cytosol] + an oligomycin [extracellular]. RXN-20868, encoded by (H_paniculata_contig2569_6995_1) or (H_paniculata_contig1951_4938_1) or (H_paniculata_contig2533_6894_1) or (H_paniculata_contig1529_3110_1) or (H_paniculata_contig7875_15894_1) or (H_paniculata_contig38667_10102_1).
- NADPH + H+ + a (2E,4E)-2,4-dienoyl-CoA -> a (2E)-2-enoyl-CoA + NADP+ in the cytosol. 2,4-dienoyl-CoA reductase (NADPH), encoded by (H_paniculata_contig178_4255_1) or (H_paniculata_contig1722_4022_1) or (H_paniculata_contig84_16405_1).
- a (2E,4Z)-2,4-dienoyl-CoA + NADPH + H+ -> a (2E)-2-enoyl-CoA + NADP+ in the cytosol. RXN-20995, encoded by (H_paniculata_contig1722_4022_1) or (H_paniculata_contig84_16405_1) or (H_paniculata_contig178_4255_1).
- prostaglandin H2 + NADPH + H+ -> prostaglandin F2α + NADP+ in the cytosol. RXN-21136, encoded by H_paniculata_contig80962_16110_1 and H_paniculata_contig3280_8801_1.
- glycolyl-CoA + L-carnitine <-> O-glycolyl-L-carnitine + coenzyme A in the cytosol. RXN-21226, encoded by (H_paniculata_contig137_2281_1) or (H_paniculata_contig142_2550_1).
- a 6,7-dihydropteridine -> a 7,8-dihydropteridine in the cytosol. RXN-21230, no gene assigned.
- a purine base lesion in DNA + H2O -> a [DNA]-nucleotide-3'-phosphate + a 5'-phospho-[DNA] + 4-oxo-2-pentenal + a modified nucleobase in the cytosol. oxidized purine nucleobase lesion DNA N-glycosylase, encoded by (H_paniculata_contig5611_13131_1) or (H_paniculata_contig1107_692_1) or (H_paniculata_contig129_1817_1) or (H_paniculata_contig5345_12760_1).
- chlorophyllide a2 + 2 NADPH + 2 H+ + 2 dioxygen -> chlorophyllide b2 + 3 H2O + 2 NADP+ in the cytosol. RXN-21287, encoded by (H_paniculata_contig7629_15621_1) or (H_paniculata_contig3354_8982_1) or (H_paniculata_contig4114_10598_1).
- 5 H+ [cytosol] + NADH [cytosol] + menaquinone-9 [cytosol] -> 4 H+ [extracellular] + menaquinol-9 [cytosol] + NAD+ [cytosol]. NADH dehydrogenase (ubiquinone), encoded by (H_paniculata_contig4292_10973_1) or (H_paniculata_contig43_10983_1) or (H_paniculata_contig9091_16925_1) or (H_paniculata_contig7366_15336_1) or (H_paniculata_contig12604_1633_1) or (H_paniculata_contig3295_8834_1) or (H_paniculata_contig11338_864_1) or (H_paniculata_contig5689_13233_1) or (H_paniculata_contig9440_17192_1) or (H_paniculata_contig60987_13797_1) or (H_paniculata_contig745_15429_1) or (H_paniculata_contig989_17498_1) or (H_paniculata_contig626_14019_1) or (H_paniculata_contig15231_3077_1) or (H_paniculata_contig11324_853_1 and H_paniculata_contig15231_3079_1) or (H_paniculata_contig69007_14829_1) or (H_paniculata_contig15231_3082_1) or (H_paniculata_contig61123_13820_1) or (H_paniculata_contig72118_15189_1) or (H_paniculata_contig66869_14578_1) or (H_paniculata_contig28901_7885_1) or (H_paniculata_contig65476_14401_1) or (H_paniculata_contig9317_17099_1) or (H_paniculata_contig1490_2920_1) or (H_paniculata_contig10736_465_1) or (H_paniculata_contig3847_10073_1) or (H_paniculata_contig69966_14942_1) or (H_paniculata_contig6689_14580_1) or (H_paniculata_contig5996_13657_1) or (H_paniculata_contig70582_15019_1) or (H_paniculata_contig3298_8841_1) or (H_paniculata_contig8273_16293_1 and H_paniculata_contig65476_14401_1) or (H_paniculata_contig69966_14942_1 and H_paniculata_contig14394_2640_1) or (H_paniculata_contig52791_12658_1) or (H_paniculata_contig73402_15310_1) or (H_paniculata_contig61123_13820_1 and H_paniculata_contig5710_13260_1) or (H_paniculata_contig64847_14310_1 and H_paniculata_contig75539_15537_1) or (H_paniculata_contig72118_15189_1 and H_paniculata_contig70582_15019_1) or (H_paniculata_contig5710_13261_1 and H_paniculata_contig69007_14829_1) or (H_paniculata_contig8273_16293_1) or (H_paniculata_contig64847_14310_1) or (H_paniculata_contig75539_15537_1).
- glutaramate + H2O -> glutarate + ammonium in the cytosol. RXN-21417, encoded by (H_paniculata_contig2642_7214_1) or (H_paniculata_contig7112_15085_1) or (H_paniculata_contig7084_15044_1).
- N-acetyl-β-D-glucosaminyl-(1 → 4)-N-acetyl-β-D-muramate + H2O -> N-acetyl-β-D-glucosamine + N-acetyl-D-muramate in the cytosol. RXN-21432, encoded by (H_paniculata_contig13862_2369_1) or (H_paniculata_contig6010_13686_1).
- menaquinone-9 + NADH + H+ -> menaquinol-9 + NAD+ in the cytosol. RXN-21546, encoded by (H_paniculata_contig745_15429_1) or (H_paniculata_contig6689_14580_1) or (H_paniculata_contig9317_17099_1) or (H_paniculata_contig10736_465_1).
- a 5'-phospho-[polynucleotide] + H2O -> a polynucleotide + phosphate in the cytosol. RXN-21861, encoded by H_paniculata_contig14686_2797_1.
- angiotensin-2 + H2O -> angiotensin-3 + L-aspartate in the cytosol. RXN-21987, encoded by (H_paniculata_contig1876_4658_1) or (H_paniculata_contig1504_2994_1).
- 2-[(2'-methylsulfanyl)ethyl]malate -> 3-[(2'-methylsulfanyl)ethyl]malate in the cytosol. 2-(2'-methylthio)ethylmalate hydroxymutase, encoded by H_paniculata_contig35604_9453_1.
- Nω-phosphocreatine -> creatinine + phosphate in the cytosol. rxn05129, no gene assigned.
- Nω-phosphocreatine -> creatinine phosphate + H2O in the cytosol. RXN-22062, no gene assigned.
- creatinine phosphate + H2O -> creatinine + phosphate in the cytosol. RXN-22063, no gene assigned.
- arachidonoyl-CoA + L-carnitine -> O-arachidonyl-L-carnitine + coenzyme A in the cytosol. RXN-22185, encoded by (H_paniculata_contig3556_9447_1) or (H_paniculata_contig7195_15171_1) or (H_paniculata_contig3524_9386_1) or (H_paniculata_contig34040_9096_1 and H_paniculata_contig7860_15882_1) or (H_paniculata_contig3524_9386_1 and H_paniculata_contig7195_15171_1) or (H_paniculata_contig7860_15882_1).
- hydrosulfide <-> S2- + H+ in the cytosol. RXN-22287, no gene assigned.
- arsenite <-> arsenite2- + H+ in the cytosol. RXN-22316, no gene assigned.
- arsenite2- <-> arsenite3- + H+ in the cytosol. RXN-22317, no gene assigned.
- antimonous acid <-> antimonite + 3 H+ in the cytosol. RXN-22328, no gene assigned.
- methylarsonic acid <-> methylarsonate + H+ in the cytosol. RXN-22348, no gene assigned.
- dimethylarsinic acid <-> cacodylate + H+ in the cytosol. RXN-22349, no gene assigned.
- a penicillin [cytosol] + H2O [cytosol] + ATP [cytosol] -> ADP [cytosol] + a penicillin [extracellular] + phosphate [cytosol] + H+ [cytosol]. RXN-22383, encoded by (H_paniculata_contig2569_6995_1) or (H_paniculata_contig1951_4938_1) or (H_paniculata_contig2533_6894_1) or (H_paniculata_contig1529_3110_1) or (H_paniculata_contig7875_15894_1) or (H_paniculata_contig38667_10102_1).
- ATP [cytosol] + a macrolide antibiotic [cytosol] + H2O [cytosol] -> ADP [cytosol] + a macrolide antibiotic [extracellular] + phosphate [cytosol] + H+ [cytosol]. RXN-22384, encoded by (H_paniculata_contig2533_6894_1) or (H_paniculata_contig1529_3110_1) or (H_paniculata_contig7875_15894_1) or (H_paniculata_contig38667_10102_1) or (H_paniculata_contig1951_4938_1) or (H_paniculata_contig2569_6995_1).
- dihydrogen phosphate <-> phosphate + H+ in the cytosol. RXN-22388, no gene assigned.
- ATP [cytosol] + antimonous acid [cytosol] + H2O [cytosol] -> ADP [cytosol] + phosphate [cytosol] + antimonous acid [extracellular] + H+ [cytosol]. RXN-22389, encoded by (H_paniculata_contig875_16672_1) or (H_paniculata_contig8098_16112_1) or (H_paniculata_contig620_13934_1).
- 3'-sialyllactose + H2O -> lactose + N-acetylneuraminate in the cytosol. RXN-22452, encoded by H_paniculata_contig2665_7282_1.
- (2S)-2-amino-4-pentenoate + H2O + dioxygen -> 2-oxopent-4-enoate + ammonium + hydrogen peroxide in the cytosol. RXN-22500, encoded by (H_paniculata_contig41762_10725_1) or (H_paniculata_contig18286_4471_1).
- hydroxyacetone + NADPH + H+ -> (S)-propane-1,2-diol + NADP+ in the cytosol. RXN-22516, encoded by H_paniculata_contig3234_8711_1.
- a peptidoglycan + H2O -> a peptidoglycan with N-acetyl-β-D-glucosamine at the reducing end + a peptidoglycan with N-acetylmuramoyl-pentapeptide at the non-reducing end in the cytosol. RXN-22591, encoded by (H_paniculata_contig13862_2369_1) or (H_paniculata_contig6010_13686_1).
- UDP-N-acetyl-α-D-muramoyl-L-alanyl-γ-D-glutamyl-meso-2,6-diaminopimeloyl-D-alanyl-D-lactate + di-trans,octa-cis-undecaprenyl phosphate -> Und-PP-Mur2Ac-L-Ala-γ-D-Glu-DAP-D-Ala-D-Lac + UMP in the cytosol. RXN-22610, encoded by (H_paniculata_contig1394_2411_1) or (H_paniculata_contig4081_10537_1).
- a peptidoglycan (L. plantarum) + H2O -> a peptidoglycan with N-acetyl-β-D-glucosamine at the reducing end (L. plantarum) + a peptidoglycan with N-acetylmuramoyl-pentadepsipeptide at the non-reducing end (L. plantarum) in the cytosol. RXN-22612, encoded by (H_paniculata_contig13862_2369_1) or (H_paniculata_contig6010_13686_1).
- a (2E)-unsaturated fatty acid + a soluble [acyl-carrier protein] + ATP -> diphosphate + a (2E)-unsaturated fatty acyl-[acp] + AMP in the cytosol. medium-chain fatty acid-CoA ligase, encoded by (H_paniculata_contig7214_15192_1 and H_paniculata_contig62086_13948_1) or (H_paniculata_contig24685_6690_1 and H_paniculata_contig62086_13948_1 and H_paniculata_contig16108_3532_1 and H_paniculata_contig12167_1374_1 and H_paniculata_contig7214_15192_1 and H_paniculata_contig15933_3438_1).